Urea degradation in Pseudaminobacter soli (ex Li et al. 2025)

Class: Nitrogen metabolism. Proteins placed by automatic annotation (unreviewed entries).

Sub-pathway: CO(2) and NH(3) from urea (urease route)
Step 1 of 1: urease (EC 3.5.1.5). Genes: ureB (C7I85_08665, A0A2P7SIQ7), ureA (C7I85_08680, A0A2P7SIZ1), ureC (C7I85_08655, A0A2P7SJ19)
  urea + 2 H2O + H(+) = hydrogencarbonate + 2 NH4(+) [RHEA:20557]
